FMN biosynthesis in Kocuria coralli

Class: Cofactor biosynthesis. Proteins placed by automatic annotation (unreviewed entries).

Sub-pathway: FMN from riboflavin (ATP route)
Step 1 of 1: riboflavin kinase (EC 2.7.1.26); FAD synthase (EC 2.7.7.2). Genes: FCK90_11420 (A0A5J5KVI6)
  riboflavin + ATP = FMN + ADP + H(+) [RHEA:14357]
  FMN + ATP + H(+) = FAD + diphosphate [RHEA:17237]
